Organism: Actinomadura verrucosospora. Proteins placed by automatic annotation (unreviewed entries).

Sub-pathway: (S)-tetrahydrodipicolinate from L-aspartate
Step 1 of 4: aspartate kinase (EC 2.7.2.4). Genes: ACTIVE_5479 (A0A7D3W133)
  L-aspartate + ATP = 4-phospho-L-aspartate + ADP [RHEA:23776]
Step 2 of 4: aspartate-semialdehyde dehydrogenase (EC 1.2.1.11). Genes: asd (ACTIVE_5982, A0A7D3VW74)
  L-aspartate 4-semialdehyde + phosphate + NADP(+) = 4-phospho-L-aspartate + NADPH + H(+) [RHEA:24284]
Step 3 of 4: 4-hydroxy-tetrahydrodipicolinate synthase (EC 4.3.3.7). Genes: dapA (ACTIVE_7834, A0A7D3ZQ03), dapA (ACTIVE_0061, A0A7D4A207)
  L-aspartate 4-semialdehyde + pyruvate = (2S,4S)-4-hydroxy-2,3,4,5-tetrahydrodipicolinate + H2O + H(+) [RHEA:34171]
Step 4 of 4: 4-hydroxy-tetrahydrodipicolinate reductase (EC 1.17.1.8). Genes: dapB (ACTIVE_7813, A0A7D3VY30)
  (S)-2,3,4,5-tetrahydrodipicolinate + NAD(+) + H2O = (2S,4S)-4-hydroxy-2,3,4,5-tetrahydrodipicolinate + NADH + H(+) [RHEA:35323]
  (S)-2,3,4,5-tetrahydrodipicolinate + NADP(+) + H2O = (2S,4S)-4-hydroxy-2,3,4,5-tetrahydrodipicolinate + NADPH + H(+) [RHEA:35331]

Sub-pathway: LL-2,6-diaminopimelate from (S)-tetrahydrodipicolinate (succinylase route)
Step 1 of 3: 2,3,4,5-tetrahydropyridine-2,6-dicarboxylate N-succinyltransferase (EC 2.3.1.117). Genes: dapD (ACTIVE_4631, A0A7D3VUI4)
  (S)-2,3,4,5-tetrahydrodipicolinate + succinyl-CoA + H2O = (S)-2-succinylamino-6-oxoheptanedioate + CoA [RHEA:17325]

Sub-pathway: DL-2,6-diaminopimelate from LL-2,6-diaminopimelate
Step 1 of 1: diaminopimelate epimerase (EC 5.1.1.7). Genes: dapF (ACTIVE_7876, A0A7D3ZS31)
  (2S,6S)-2,6-diaminopimelate = meso-2,6-diaminopimelate [RHEA:15393]

Sub-pathway: L-lysine from DL-2,6-diaminopimelate
Step 1 of 1: diaminopimelate decarboxylase (EC 4.1.1.20). Genes: lysA (ACTIVE_7022, A0A7D3VXX8)
  meso-2,6-diaminopimelate + H(+) = L-lysine + CO2 [RHEA:15101]

Pathway: L-lysine biosynthesis via DAP pathway (amino-acid biosynthesis) in Actinomadura verrucosospora.
